Organism: Paenibacillus spiritus. Proteins placed by automatic annotation (unreviewed entries).

Sub-pathway: D-ribose 5-phosphate from D-ribulose 5-phosphate (non-oxidative stage)
Step 1 of 1: ribose-5-phosphate isomerase (EC 5.3.1.6). Genes: rpiA (F4V43_11845, A0A5J5G8F7)
  aldehydo-D-ribose 5-phosphate = D-ribulose 5-phosphate [RHEA:14657]

Sub-pathway: D-glyceraldehyde 3-phosphate and beta-D-fructose 6-phosphate from D-ribose 5-phosphate and D-xylulose 5-phosphate (non-oxidative stage)
Step 2 of 3: transaldolase (EC 2.2.1.2). Genes: fsa (F4V43_11830, A0A5J5G8L0)
  D-sedoheptulose 7-phosphate + D-glyceraldehyde 3-phosphate = D-erythrose 4-phosphate + beta-D-fructose 6-phosphate [RHEA:17053]

Sub-pathway: D-ribulose 5-phosphate from D-glucose 6-phosphate (oxidative stage)
Step 1 of 3: glucose-6-phosphate dehydrogenase (NADP(+)) (EC 1.1.1.49); glucose-6-phosphate dehydrogenase [NAD(P)(+)] (EC 1.1.1.363). Genes: zwf (F4V43_00610, A0A5J5GME7)
  D-glucose 6-phosphate + NADP(+) = 6-phospho-D-glucono-1,5-lactone + NADPH + H(+) [RHEA:15841]
Step 3 of 3: phosphogluconate dehydrogenase (NADP(+)-dependent, decarboxylating) (EC 1.1.1.44). Genes: gndA (F4V43_11435, A0A5J5G978)
  6-phospho-D-gluconate + NADP(+) = D-ribulose 5-phosphate + CO2 + NADPH [RHEA:10116]

Pathway: pentose phosphate pathway (carbohydrate degradation) in Paenibacillus spiritus.
